# Polyamine metabolism > spermidine biosynthesis > spermidine synthase

Organism: Asparagus officinalis
Source: MapMan bin assignment (PLAZA 5.0)

Genes assigned to this bin (3):
- evm.TU.AsparagusV1_01.339.V1.1
- evm.TU.AsparagusV1_01.554.V1.1
- evm.TU.AsparagusV1_07.184.V1.1

Identifier: 8.2.2
Parent bin: Polyamine metabolism > spermidine biosynthesis
